One subsystem of EMBL GEMs Jatrophihabitans endophyticus DSM 45627, a genome-scale metabolic model of Jatrophihabitans endophyticus DSM 45627: 19 reactions and 22 genes.
The model file names no subsystems; reactions are grouped by the subsystem or pathway that their identifiers have in BiGG, VMH, KEGG or MetaCyc, so a group may be only a fragment of its pathway.

- L-Aspartate + GTP + IMP → N6-(1,2-Dicarboxyethyl)-AMP + GDP + 2 H+ + Phosphate in the cytosol. Adenylosuccinate synthase (EC 6.3.4.4), encoded by WP_073388892.1.
- N6-(1,2-Dicarboxyethyl)-AMP ⇌ AMP + Fumarate in the cytosol. Adenylsuccinate lyase (EC 4.3.2.2), encoded by WP_073388884.1.
- (S)-2-[5-Amino-1-(5-phospho-D-ribosyl)imidazole-4-carboxamido]succinate ⇌ 5-Amino-1-(5-Phospho-D-ribosyl)imidazole-4-carboxamide + Fumarate in the cytosol. Adenylosuccinate lyase (EC 4.3.2.2), encoded by WP_073388884.1.
- 10-Formyltetrahydrofolate + 5-Amino-1-(5-Phospho-D-ribosyl)imidazole-4-carboxamide ⇌ 5-Formamido-1-(5-phospho-D-ribosyl)imidazole-4-carboxamide + 5,6,7,8-Tetrahydrofolate in the cytosol. Phosphoribosylaminoimidazolecarboxamide formyltransferase (EC 2.1.2.3), encoded by WP_073387384.1.
- H2O + IMP ⇌ 5-Formamido-1-(5-phospho-D-ribosyl)imidazole-4-carboxamide in the cytosol. IMP cyclohydrolase (EC 3.5.4.10), encoded by WP_073387384.1.
- 10-Formyltetrahydrofolate + N1-(5-Phospho-D-ribosyl)glycinamide ⇌ N2-Formyl-N1-(5-phospho-D-ribosyl)glycinamide + H+ + 5,6,7,8-Tetrahydrofolate in the cytosol. Phosphoribosylglycinamide formyltransferase (EC 2.1.2.2), encoded by WP_073387387.1.
- ATP + N2-Formyl-N1-(5-phospho-D-ribosyl)glycinamide + L-Glutamine + H2O → ADP + 2-(Formamido)-N1-(5-phospho-D-ribosyl)acetamidine + L-Glutamate + H+ + Phosphate in the cytosol. Phosphoribosylformylglycinamidine synthase (EC 6.3.5.3), encoded by WP_073388192.1 and WP_073388194.1.
- ATP + 2-(Formamido)-N1-(5-phospho-D-ribosyl)acetamidine → ADP + 5-amino-1-(5-phospho-D-ribosyl)imidazole + 2 H+ + Phosphate in the cytosol. Phosphoribosylaminoimidazole synthase (EC 6.3.3.1), encoded by WP_073388188.1.
- L-Aspartate + Carbamoyl phosphate → N-Carbamoyl-L-aspartate + H+ + Phosphate in the cytosol. Aspartate carbamoyltransferase (EC 2.1.3.2), encoded by WP_073390646.1.
- (S)-Dihydroorotate + H2O ⇌ N-Carbamoyl-L-aspartate + H+ in the cytosol. Dihydroorotase (EC 3.5.2.3), encoded by WP_073385875.1 or WP_073390647.1.
- ATP + L-Glutamine + H2O + UTP → ADP + CTP + L-Glutamate + 2 H+ + Phosphate in the cytosol. CTP synthase (glutamine) (EC 6.3.4.2), encoded by WP_073390872.1.
- (S)-Dihydroorotate + Menaquinone 8 → Menaquinol 8 + Orotate in the cytosol. Dihydroorotic acid (menaquinone-8), encoded by WP_073390649.1 and WP_084181107.1.
- Orotidine 5'-phosphate + Diphosphate ⇌ Orotate + 5-Phospho-alpha-D-ribose 1-diphosphate in the cytosol. Orotate phosphoribosyltransferase (EC 2.4.2.10), encoded by WP_073389074.1.
- L-Glutamine + H2O + 5-Phospho-alpha-D-ribose 1-diphosphate → L-Glutamate + Diphosphate + 5-Phospho-beta-D-ribosylamine in the cytosol. Glutamine phosphoribosyldiphosphate amidotransferase (EC 2.4.2.14), encoded by WP_073391123.1.
- ATP + Glycine + 5-Phospho-beta-D-ribosylamine ⇌ ADP + N1-(5-Phospho-D-ribosyl)glycinamide + H+ + Phosphate in the cytosol. Phosphoribosylglycinamide synthase (EC 6.3.4.13), encoded by WP_073388889.1.
- H2O + IMP + NAD+ → H+ + NADH + Xanthosine 5'-phosphate in the cytosol. IMP dehydrogenase (EC 1.1.1.205), encoded by WP_073384595.1 and WP_073387430.1 and WP_084180771.1.
- ATP + L-Glutamine + H2O + Xanthosine 5'-phosphate → AMP + L-Glutamate + GMP + 2 H+ + Diphosphate in the cytosol. GMP synthase (EC 6.3.5.2), encoded by WP_073387416.1.
- H+ + Orotidine 5'-phosphate → CO2 + UMP in the cytosol. Orotidine-5'-phosphate decarboxylase (EC 4.1.1.23), encoded by WP_073390650.1.
- 5-amino-1-(5-phospho-D-ribosyl)imidazole-4-carboxylate + L-Aspartate + ATP → (S)-2-[5-Amino-1-(5-phospho-D-ribosyl)imidazole-4-carboxamido]succinate + ADP + H+ + Phosphate in the cytosol. Phosphoribosylaminoimidazolesuccinocarboxamide synthase (EC 6.3.2.6), encoded by WP_073389503.1.

Genes: WP_073388884.1, WP_073388892.1, WP_073387384.1, WP_073390646.1, WP_073390872.1, WP_073390649.1, WP_084181107.1, WP_073385875.1, WP_073390647.1, WP_073387387.1, WP_073391123.1, WP_073387416.1, WP_073384595.1, WP_073387430.1, WP_084180771.1, WP_073390650.1, WP_073389074.1, WP_073388889.1, WP_073388188.1, WP_073389503.1, WP_073388192.1, WP_073388194.1

Subsystem: Purine and Pyrimidine Biosynthesis